Organism: Streptomonospora alba. Proteins placed by automatic annotation (unreviewed entries).

Sub-pathway: cob(II)yrinate a,c-diamide from precorrin-2 (aerobic route)
Step 9 of 10: hydrogenobyrinic acid a,c-diamide synthase (glutamine-hydrolyzing) (EC 6.3.5.9). Genes: cobB (LP52_21965, A0A0C2J6B8)
  hydrogenobyrinate + 2 L-glutamine + 2 ATP + 2 H2O = hydrogenobyrinate a,c-diamide + 2 L-glutamate + 2 ADP + 2 phosphate + 2 H(+) [RHEA:12544]

Sub-pathway: cob(II)yrinate a,c-diamide from sirohydrochlorin (anaerobic route)
Step 6 of 10: cobalt-precorrin-5B (C(1))-methyltransferase (EC 2.1.1.195). Genes: cbiD (LP52_21980, A0A0C2G0Y7)
  Co-precorrin-5B + S-adenosyl-L-methionine = Co-precorrin-6A + S-adenosyl-L-homocysteine [RHEA:26285]

Sub-pathway: adenosylcobalamin from cob(II)yrinate a,c-diamide
Step 2 of 7: corrinoid adenosyltransferase (EC 2.5.1.17). Genes: LP52_20040 (A0A0C2G1S9)
  2 cob(II)yrinate a,c diamide + reduced [electron-transfer flavoprotein] + 2 ATP = 2 adenosylcob(III)yrinate a,c-diamide + 2 triphosphate + oxidized [electron-transfer flavoprotein] + 3 H(+) [RHEA:11528]
  2 cob(II)alamin + reduced [electron-transfer flavoprotein] + 2 ATP = 2 adenosylcob(III)alamin + 2 triphosphate + oxidized [electron-transfer flavoprotein] + 3 H(+) [RHEA:28671]
Step 5 of 7: adenosylcobinamide-phosphate guanylyltransferase (EC 2.7.7.62); adenosylcobinamide kinase (EC 2.7.1.156). Genes: LP52_23505 (A0A0C2FC33)
  adenosylcob(III)inamide phosphate + GTP + H(+) = adenosylcob(III)inamide-GDP + diphosphate [RHEA:22712]
  adenosylcob(III)inamide + GTP = adenosylcob(III)inamide phosphate + GDP + H(+) [RHEA:15765]
  adenosylcob(III)inamide + ATP = adenosylcob(III)inamide phosphate + ADP + H(+) [RHEA:15769]
Step 7 of 7: adenosylcobinamide-GDP ribazoletransferase (EC 2.7.8.26). Genes: cobS (LP52_23500, A0A0C2G082)
  alpha-ribazole 5'-phosphate + adenosylcob(III)inamide-GDP = adenosylcob(III)alamin 5'-phosphate + GMP + H(+) [RHEA:23560]
  alpha-ribazole + adenosylcob(III)inamide-GDP = adenosylcob(III)alamin + GMP + H(+) [RHEA:16049]

Not placed at a step:
Other members. Genes: LP52_21970 (A0A0C2FCN5), cobQ (LP52_21835, A0A0C2J655), LP52_21995 (A0A0C2J673), LP52_21990 (A0A0C2JDB6), cbiM (LP52_22020, A0A0C2JDC2), cbiN (LP52_22015, A0A0C2JDG1), LP52_22030 (A0A0C2JJ63), LP52_21975 (A0A0C2JJA9)

Pathway: adenosylcobalamin biosynthesis (cofactor biosynthesis) in Streptomonospora alba.
